EMBL GEMs Phenylobacterium zucineum HLK1: Transport, Outer Membrane Porin
Organism: Phenylobacterium zucineum HLK1
88 reactions and 4 genes.
The model file names no subsystems; reactions are grouped by the subsystem or pathway that their identifiers have in BiGG, VMH, KEGG or MetaCyc, so a group may be only a fragment of its pathway.

1. D Glycerate 2 phosphate transport via diffusion extracellular to periplasm
   D-Glycerate 2-phosphate [extracellular space] ⇌ D-Glycerate 2-phosphate [periplasm]
   Genes: WP_012521863.1

2. 3 hydroxyphenylacetic acid transport via diffusion extracellular to periplasm
   3 Hydroxyphenylacetic acid [extracellular space] ⇌ 3 Hydroxyphenylacetic acid [periplasm]
   Genes: WP_012521863.1

3. LalaDgluMdap (tripeptide) transport via diffusion (extracellular to periplasm)
   L-alanine-D-glutamate-meso-2,6-diaminoheptanedioate [extracellular space] ⇌ L-alanine-D-glutamate-meso-2,6-diaminoheptanedioate [periplasm]

4. 3 Phospho D glycerate transport via diffusion extracellular to periplasm
   3-Phospho-D-glycerate [extracellular space] ⇌ 3-Phospho-D-glycerate [periplasm]
   Genes: WP_012521863.1

5. LalaDgluMdapDala (pentapeptide) transport via diffusion (extracellular to periplasm)
   L-alanine-D-glutamate-meso-2,6-diaminoheptanedioate-D-alanine [extracellular space] ⇌ L-alanine-D-glutamate-meso-2,6-diaminoheptanedioate-D-alanine [periplasm]

6. Cisaconitat transport via diffusion extracellular to periplasm
   Cis-Aconitate [extracellular space] ⇌ Cis-Aconitate [periplasm]
   Genes: WP_012521863.1

7. Acetate transport via diffusion (extracellular to periplasm)
   Acetate [extracellular space] ⇌ Acetate [periplasm]
   Genes: WP_012524037.1 or WP_041373368.1

8. Alpha-ketoglutarate transport via diffusion (extracellular to periplasm)
   2-Oxoglutarate [extracellular space] ⇌ 2-Oxoglutarate [periplasm]

9. L-arginine transport via diffusion (extracellular to periplasm)
   L-Arginine [extracellular space] ⇌ L-Arginine [periplasm]

10. Arsenite transport via diffusion (extracellular to periplasm)
   Arsenite [extracellular space] ⇌ Arsenite [periplasm]

11. L-aspartate transport via diffusion (extracellular to periplasm)
   L-Aspartate [extracellular space] ⇌ L-Aspartate [periplasm]

12. Butyrate transport via diffusion (extracellular to periplasm)
   Butyrate (n-C4:0) [extracellular space] ⇌ Butyrate (n-C4:0) [periplasm]
   Genes: WP_012524037.1 or WP_041373368.1

13. Calcium (Ca+2) transport via diffusion (extracellular to periplasm), EC 3.6.3.8
   Calcium [extracellular space] ⇌ Calcium [periplasm]
   Genes: WP_012524037.1 or WP_041373368.1

14. Cadmium (Cd+2) transport via diffusion (extracellular to periplasm)
   Cadmium [extracellular space] ⇌ Cadmium [periplasm]
   Genes: WP_012524037.1 or WP_041373368.1

15. Cellobiose transport transport via diffusion extracellular to periplasm
   Cellobiose [extracellular space] ⇌ Cellobiose [periplasm]
   Genes: WP_012521863.1

16. Cellobiose transport via permease
   Cellobiose [periplasm] → Cellobiose [cytosol]

17. Chloride (Cl-1) transport via diffusion (extracellular to periplasm)
   Chloride [extracellular space] ⇌ Chloride [periplasm]
   Genes: WP_012524037.1 or WP_041373368.1

18. CO2 transport via diffusion (extracellular to periplasm)
   CO2 [extracellular space] ⇌ CO2 [periplasm]
   Genes: WP_012524037.1 or WP_041373368.1

19. Cobalt (Co+2) transport via diffusion (extracellular to periplasm)
   Co2+ [extracellular space] ⇌ Co2+ [periplasm]
   Genes: WP_012524037.1 or WP_041373368.1

20. Copper (Cu+2) transport via diffusion (extracellular to periplasm)
   Cu2+ [extracellular space] ⇌ Cu2+ [periplasm]
   Genes: WP_012524037.1 or WP_041373368.1

21. Copper (Cu+1) transport via diffusion (extracellular to periplasm)
   Cu+ [extracellular space] ⇌ Cu+ [periplasm]
   Genes: WP_012524037.1 or WP_041373368.1

22. L-cysteine transport via diffusion (extracellular to periplasm)
   L-Cysteine [extracellular space] ⇌ L-Cysteine [periplasm]

23. D-Alanine transport via diffusion (extracellular to periplasm)
   D-Alanine [extracellular space] ⇌ D-Alanine [periplasm]

24. D-arabinose transport via diffusion (extracellular to periplasm)
   D Arabinose [extracellular space] ⇌ D Arabinose [periplasm]
   Genes: WP_012521863.1

25. Decanoate transport via diffusion (extracellular to periplasm)
   Decanoate (n-C10:0) [extracellular space] ⇌ Decanoate (n-C10:0) [periplasm]

26. Deoxyribose transport via diffusion extracellular to periplasm
   Deoxyribose [extracellular space] ⇌ Deoxyribose [periplasm]
   Genes: WP_012521863.1

27. Ethanolamine transport via diffusion (extracellular)
   Ethanolamine [extracellular space] ⇌ Ethanolamine [periplasm]

28. Ethanol transport via diffusion (extracellular to periplasm)
   Ethanol [extracellular space] ⇌ Ethanol [periplasm]
   Genes: WP_012524037.1 or WP_041373368.1

29. Iron (II) transport via diffusion (extracellular to periplasm)
   Fe2+ [extracellular space] ⇌ Fe2+ [periplasm]
   Genes: WP_012524037.1 or WP_041373368.1

30. Iron (III) transport via diffusion (extracellular to periplasm)
   Fe3+ [extracellular space] ⇌ Fe3+ [periplasm]
   Genes: WP_012524037.1 or WP_041373368.1

31. Formamide transport via diffusion extracellular to periplasm
   Formamide [extracellular space] ⇌ Formamide [periplasm]
   Genes: WP_012521863.1

32. Formate transport via diffusion (extracellular to periplasm)
   Formate [extracellular space] ⇌ Formate [periplasm]
   Genes: WP_012524037.1 or WP_041373368.1

33. Fumarate transport via diffusion (extracellular to periplasm)
   Fumarate [extracellular space] ⇌ Fumarate [periplasm]

34. Glycero-3-phosphocholine transport via diffusion (extracellular to periplasm)
   Sn-Glycero-3-phosphocholine [extracellular space] ⇌ Sn-Glycero-3-phosphocholine [periplasm]

35. Glycero-3-phosphoethanolamine transport via diffusion (extracellular to periplasm)
   Sn-Glycero-3-phosphoethanolamine [extracellular space] ⇌ Sn-Glycero-3-phosphoethanolamine [periplasm]

36. D-galactose transport via diffusion (extracellular to periplasm)
   D-Galactose [extracellular space] ⇌ D-Galactose [periplasm]

37. D-galacturonate transport via diffusion (extracellular to periplasm)
   D-Galacturonate [extracellular space] ⇌ D-Galacturonate [periplasm]
   Genes: WP_012524037.1 or WP_041373368.1

38. D-gluconate transport via diffusion (extracellular to periplasm)
   D-Gluconate [extracellular space] ⇌ D-Gluconate [periplasm]

39. Glucose transport via diffusion (extracellular to periplasm)
   D-Glucose [extracellular space] ⇌ D-Glucose [periplasm]

40. D-glucuronat transport via diffusion (extracellular to periplasm)
   D-Glucuronate [extracellular space] ⇌ D-Glucuronate [periplasm]
   Genes: WP_012524037.1 or WP_041373368.1

41. Glycerol-3-phosphate transport via diffusion (extracellular to periplasm)
   Glycerol 3-phosphate [extracellular space] ⇌ Glycerol 3-phosphate [periplasm]

42. Glycerol transport via diffusion (extracellular to periplasm)
   Glycerol [extracellular space] ⇌ Glycerol [periplasm]
   Genes: WP_012524037.1 or WP_041373368.1

43. H2O transport via diffusion (extracellular to periplasm)
   H2O [extracellular space] ⇌ H2O [periplasm]
   Genes: WP_012520899.1 or WP_012524037.1 or WP_041373368.1 (can also be spontaneous)

44. Hydrogen transport via diffusion (extracellular to periplasm)
   H2 [extracellular space] ⇌ H2 [periplasm]
   Genes: WP_012524037.1 or WP_041373368.1

45. L-histidine transport via diffusion (extracellular to periplasm)
   L-Histidine [extracellular space] ⇌ L-Histidine [periplasm]

46. 3-(3-hydroxyphenyl)propionate transport via diffusion (extracellular to periplasm)
   3-(3-hydroxy-phenyl)propionate [extracellular space] ⇌ 3-(3-hydroxy-phenyl)propionate [periplasm]

47. Proton transport via diffusion (extracellular to periplasm)
   H+ [extracellular space] ⇌ H+ [periplasm]
   Genes: WP_012524037.1 or WP_041373368.1

48. Hypoxanthine transport via diffusion (extracellular to periplasm)
   Hypoxanthine [extracellular space] ⇌ Hypoxanthine [periplasm]
   Genes: WP_012524037.1 or WP_041373368.1

49. Citrate transport via diffusion extracellular to periplasm
   Isocitrate [extracellular space] ⇌ Isocitrate [periplasm]
   Genes: WP_012521863.1

50. L-isoleucine transport via diffusion (extracellular to periplasm)
   L-Isoleucine [extracellular space] ⇌ L-Isoleucine [periplasm]
   Genes: WP_012524037.1 or WP_041373368.1

51. Potassium transport via diffusion (extracellular to periplasm)
   Potassium [extracellular space] ⇌ Potassium [periplasm]
   Genes: WP_012524037.1 or WP_041373368.1

52. L-alanyl-D-glutamate transport via diffusion (extracellular to periplasm)
   L-alanine-D-glutamate [extracellular space] ⇌ L-alanine-D-glutamate [periplasm]

53. Lactose transport via diffusion (extracellular to periplasm)
   Lactose [extracellular space] ⇌ Lactose [periplasm]

54. L-leucine transport via diffusion (extracellular to periplasm)
   L-Leucine [extracellular space] ⇌ L-Leucine [periplasm]
   Genes: WP_012524037.1 or WP_041373368.1

55. L-lysine transport via diffusion (extracellular to periplasm)
   L-Lysine [extracellular space] ⇌ L-Lysine [periplasm]
   Genes: WP_012524037.1 or WP_041373368.1

56. D-Malate transport via diffusion (extracellular to periplasm)
   D-Malate [extracellular space] ⇌ D-Malate [periplasm]

57. Malate transport via diffusion (extracellular to periplasm)
   L-Malate [extracellular space] ⇌ L-Malate [periplasm]

58. Melibiose transport via diffusion (extracellular to periplasm)
   Melibiose [extracellular space] ⇌ Melibiose [periplasm]

59. Methanol transport via diffusion (extracellular to periplasm)
   Methanol [extracellular space] ⇌ Methanol [periplasm]
   Genes: WP_012524037.1 or WP_041373368.1

60. Magnesium (Mg+2) transport via diffusion (extracellular to periplasm)
   Magnesium [extracellular space] ⇌ Magnesium [periplasm]
   Genes: WP_012524037.1 or WP_041373368.1

61. Manganese (Mn+2) transport via diffusion (extracellular to periplasm)
   Mn2+ [extracellular space] ⇌ Mn2+ [periplasm]
   Genes: WP_012524037.1 or WP_041373368.1

62. Molybdate transport via diffusion (extracellular to periplasm)
   Molybdate [extracellular space] ⇌ Molybdate [periplasm]
   Genes: WP_012524037.1 or WP_041373368.1

63. Nitrious oxide transport via diffusion (extracellular to periplasm)
   Nitrous oxide [extracellular space] ⇌ Nitrous oxide [periplasm]

64. Sodium transport via diffusion (extracellular to periplasm)
   Sodium [extracellular space] ⇌ Sodium [periplasm]
   Genes: WP_012524037.1 or WP_041373368.1

65. Ammonia transport via diffusion (extracellular to periplasm)
   Ammonium [extracellular space] ⇌ Ammonium [periplasm]
   Genes: WP_012524037.1 or WP_041373368.1 (can also be spontaneous)

66. Nickel transport via diffusion (extracellular to periplasm)
   Nickel [extracellular space] ⇌ Nickel [periplasm]
   Genes: WP_012524037.1 or WP_041373368.1

67. Nitrite transport via diffusion (extracellular to periplasm)
   Nitrite [extracellular space] ⇌ Nitrite [periplasm]
   Genes: WP_012524037.1 or WP_041373368.1

68. Nitrate transport via diffusion (extracellular to periplasm)
   Nitrate [extracellular space] ⇌ Nitrate [periplasm]
   Genes: WP_012524037.1 or WP_041373368.1

69. Oxaloacetate transport via diffusion extracellular to periplasm, EC 5.3.2.2
   Oxaloacetate [extracellular space] ⇌ Oxaloacetate [periplasm]
   Genes: WP_012521863.1

70. Octanoate transport via diffusion (extracellular to periplasm)
   Octanoate (n-C8:0) [extracellular space] ⇌ Octanoate (n-C8:0) [periplasm]

71. Orotate transport via diffusion (extracellular to periplasm)
   Orotate [extracellular space] ⇌ Orotate [periplasm]

72. Phosphate transport via diffusion (extracellular to periplasm)
   Phosphate [extracellular space] ⇌ Phosphate [periplasm]
   Genes: WP_012524037.1 or WP_041373368.1

73. Propionate transport via diffusion
   Propionate (n-C3:0) [extracellular space] ⇌ Propionate (n-C3:0) [periplasm]
   Genes: WP_012524037.1 or WP_041373368.1

74. 3-phenylpropionate transport via diffusion (extracellular to periplasm)
   Phenylpropanoate [extracellular space] ⇌ Phenylpropanoate [periplasm]

75. L-Prolinylglycine transport via diffusion (extracellular to periplasm)
   L-Prolinylglycine [extracellular space] ⇌ L-Prolinylglycine [periplasm]

76. Putrescine transport via diffusion (extracellular to periplasm)
   Putrescine [extracellular space] ⇌ Putrescine [periplasm]

77. Pyruvate transport via diffusion (extracellular to periplasm)
   Pyruvate [extracellular space] ⇌ Pyruvate [periplasm]
   Genes: WP_012524037.1 or WP_041373368.1

78. Raffinose transport transport via diffusion extracellular to periplasm
   Raffinose [extracellular space] ⇌ Raffinose [periplasm]
   Genes: WP_012521863.1

79. Shikimate transport via diffusion (extracellular to periplasm)
   Shikimate [extracellular space] ⇌ Shikimate [periplasm]

80. Sulfite transport via diffusion (extracellular to periplasm)
   Sulfite [extracellular space] ⇌ Sulfite [periplasm]
   Genes: WP_012524037.1 or WP_041373368.1

81. Sulfate transport via diffusion (extracellular to periplasm)
   Sulfate [extracellular space] ⇌ Sulfate [periplasm]
   Genes: WP_012524037.1 or WP_041373368.1

82. Succinate transport via diffusion (extracellular to periplasm)
   Succinate [extracellular space] ⇌ Succinate [periplasm]

83. D-tartrate transport via diffusion (extracellular to periplasm)
   D-tartrate [extracellular space] ⇌ D-tartrate [periplasm]

84. Taurine transport via diffusion (extracellular to periplasm)
   Taurine [extracellular space] ⇌ Taurine [periplasm]
   Genes: WP_012524037.1 or WP_041373368.1

85. Tetrathionate transport via diffusion extracellular to periplasm
   Tetrathionate [extracellular space] ⇌ Tetrathionate [periplasm]
   Genes: WP_012521863.1

86. Thiosulfate transport via diffusion (extracellular to periplasm)
   Thiosulfate [extracellular space] ⇌ Thiosulfate [periplasm]
   Genes: WP_012524037.1 or WP_041373368.1

87. L-valine transport via diffusion (extracellular to periplasm)
   L-Valine [extracellular space] ⇌ L-Valine [periplasm]
   Genes: WP_012524037.1 or WP_041373368.1

88. Zinc (Zn+2) transport via diffusion (extracellular to periplasm)
   Zinc [extracellular space] ⇌ Zinc [periplasm]
   Genes: WP_012524037.1 or WP_041373368.1

Genes: WP_012521863.1, WP_012524037.1, WP_041373368.1, WP_012520899.1